Nitrogen metabolism in unclassified Lachnoclostridium (metagenomic species pangenome msp_1383c)
Subsystem of Gut microbiome atlas model msp_1383c, a genome-scale metabolic model of unclassified Lachnoclostridium (metagenomic species pangenome msp_1383c). It holds 5 reactions.
The model file names no subsystems; reactions are grouped by the subsystem or pathway that their identifiers have in BiGG, VMH, KEGG or MetaCyc, so a group may be only a fragment of its pathway.

reaction | equation | compartment | EC | gene rule | PMID
Ammonia:(acceptor) oxidoreductase | NADH + 2 H+ + Hydroxylamine => H2O + NAD + NH3 | cytosol | 1.7.1.10, 1.7.99.1 | - | -
Nitrile aminohydrolase | 2 H2O + R-CN <=> NH3 + Carboxylic acid | cytosol | 3.5.5.1, 3.5.5.2, 3.5.5.5, 3.5.5.7 | - | -
ATP:carbamate phosphotransferase | ADP + Carbamoylphosphate => ATP + H+ + Carbamate | cytosol | 2.7.2.2 | - | -
ammonium-hydroxide:NADP+ oxidoreductase | H2O + 3 NAD + NH4OH => 3 NADH + 3 H+ + Nitrite | cytosol | 1.7.1.4 | - | -
ethylnitronate:oxygen 2-oxidoreductase (nitrite-forming) | O2 + FMNH2 + Ethylnitronate => H2O + FMN + Acetaldehyde + Nitrite | cytosol | 1.13.12.16 | - | -